Glycine biosynthesis in Streptomyces ipomoeae 91-03

Class: Amino-acid biosynthesis. Proteins placed by automatic annotation (unreviewed entries).

Sub-pathway: glycine from L-serine
Step 1 of 1: glycine hydroxymethyltransferase (EC 2.1.2.1). Genes: glyA_1 (STRIP9103_06951, L1KNM6), glyA_3 (STRIP9103_06762, L1KUD9), glyA_2 (STRIP9103_06174, L1L5P4)
  (6R)-5,10-methylene-5,6,7,8-tetrahydrofolate + glycine + H2O = (6S)-5,6,7,8-tetrahydrofolate + L-serine [RHEA:15481]
